Aromatic Compounds Degradation, B Ketoadipate pathway in Octadecabacter temperatus SB1
Subsystem of EMBL GEMs Octadecabacter temperatus SB1, a genome-scale metabolic model of Octadecabacter temperatus SB1. It holds 6 reactions and 3 genes.
The model file names no subsystems; reactions are grouped by the subsystem or pathway that their identifiers have in BiGG, VMH, KEGG or MetaCyc, so a group may be only a fragment of its pathway.

reaction | equation | compartment | EC | gene rule | PMID
DHSKDH: Dehydroshikimate dehydratase | 3-Dehydroshikimate => H2O + 3,4-Dihydroxybenzoate | cytosol | 4.2.1.118 | - | -
PCADYOX: Protocatechuate 3 4 dioxygenase | O2 + 3,4-Dihydroxybenzoate => 2 H+ + Cis,cis-Butadiene-1,2,4-tricarboxylate | cytosol | 1.13.11.3 | - | -
MUCCY_kt: MUCCY kt | H+ + Cis,cis-Butadiene-1,2,4-tricarboxylate => 4-Carboxymuconolactone | cytosol | 5.5.1.2 | WP_049834990.1 | -
4CMLCL_kt: 4CMLCL kt | H+ + 4-Carboxymuconolactone => CO2 + 5-Oxo-4,5-dihydrofuran-2-acetate | cytosol | 4.1.1.44 | - | -
OXOAEL: 3-oxoadipate enol-lactone hydrolase | H2O + 5-Oxo-4,5-dihydrofuran-2-acetate => H+ + 3-Oxoadipate | cytosol | 3.1.1.24 | WP_049833760.1 or WP_049835260.1 | -
3OADPCOAT: 3-oxoadipate CoA-transferase | Succinyl-CoA + 3-Oxoadipate => 3-Oxoadipyl-CoA + Succinate | cytosol | 2.8.3.6 | - | -

Genes: WP_049834990.1, WP_049833760.1, WP_049835260.1